Organism: Arabidopsis thaliana
Source: MapMan bin assignment (Mercator4 X4, Ensembl Plants 39)

Genes assigned to this bin (4):
- AT4G35500 (Protein kinase superfamily protein)
- AT2G17530 (Protein kinase superfamily protein)
- AT3G44850 (Protein kinase superfamily protein)
- AT5G22840 (Protein kinase superfamily protein)

MapMan bin: Protein modification > phosphorylation > CMGC kinase superfamily > SRPK kinase
Identifier: 18.8.3.5
Parent bin: Protein modification > phosphorylation > CMGC kinase superfamily
